MapMan bin: Chromatin organisation > post-translational histone modification > histone lysine methylation > class-I histone methyltransferase activities > PRC2 histone methylation complex > VRN/FIS/EMF core subcomplexes > component MSI1
Species: Tarenaya hassleriana
Database: MapMan bin assignment (PLAZA 5.0)
Identifier: 12.3.3.2.1.1.1
Parent bin: Chromatin organisation > post-translational histone modification > histone lysine methylation > class-I histone methyltransferase activities > PRC2 histone methylation complex > VRN/FIS/EMF core subcomplexes

Genes assigned to this bin (2):
- THA.LOC104826753
- THA.LOC104809915
